Riboflavin metabolism - Paraburkholderia sprentiae
KEGG pathway pspw00740
Organism: Paraburkholderia sprentiae (Prokaryotes > Bacteria > Betaproteobacteria > Paraburkholderia)
The steps and any description are KEGG's general ones. This genome's genes are matched to them by orthology.
Class: Metabolism > Metabolism of cofactors and vitamins

[Riboflavin biosynthesis, plants and bacteria, GTP => riboflavin/FMN/FAD (module M00125, partly present)]
(1) GTP => 2,5-Diamino-6-(5-phospho-D-ribosylamino)pyrimidin-4(3H)-one. GTP + 4 H2O <=> Formate + 2,5-Diamino-6-(5-phospho-D-ribosylamino)pyrimidin-4(3H)-one + 2 Orthophosphate (R00425, EC 3.5.4.25). Catalysed by GTP cyclohydrolase II: ribA (BJG93_16710); 3,4-dihydroxy 2-butanone 4-phosphate synthase / GTP cyclohydrolase II: BJG93_00420.
(2) 2,5-Diamino-6-(5-phospho-D-ribosylamino)pyrimidin-4(3H)-one => 5-Amino-6-(5'-phosphoribosylamino)uracil. 2,5-Diamino-6-(5-phospho-D-ribosylamino)pyrimidin-4(3H)-one + H2O <=> 5-Amino-6-(5'-phosphoribosylamino)uracil + Ammonia (R03459, EC 3.5.4.26). Catalysed by diaminohydroxyphosphoribosylaminopyrimidine deaminase / 5-amino-6-(5-phosphoribosylamino)uracil reductase: ribD (BJG93_00500).
(3) 5-Amino-6-(5'-phosphoribosylamino)uracil => 5-Amino-6-(5'-phospho-D-ribitylamino)uracil. 5-Amino-6-(5'-phospho-D-ribitylamino)uracil + NADP+ <=> 5-Amino-6-(5'-phosphoribosylamino)uracil + NADPH + H+ (R03458, EC 1.1.1.193). Catalysed by diaminohydroxyphosphoribosylaminopyrimidine deaminase / 5-amino-6-(5-phosphoribosylamino)uracil reductase: ribD.
(4) 5-Amino-6-(5'-phospho-D-ribitylamino)uracil => 5-Amino-6-(1-D-ribitylamino)uracil. Reaction R07280. No gene is listed for this step.
(5) New starting compound: D-Ribulose 5-phosphate => L-3,4-Dihydroxybutan-2-one 4-phosphate. D-Ribulose 5-phosphate <=> L-3,4-Dihydroxybutan-2-one 4-phosphate + Formate (R07281, EC 4.1.99.12). Catalysed by 3,4-dihydroxy 2-butanone 4-phosphate synthase: ribB (BJG93_15665); 3,4-dihydroxy 2-butanone 4-phosphate synthase / GTP cyclohydrolase II: BJG93_00420.
(6) 5-Amino-6-(1-D-ribitylamino)uracil + L-3,4-Dihydroxybutan-2-one 4-phosphate => 6,7-Dimethyl-8-(D-ribityl)lumazine. 5-Amino-6-(1-D-ribitylamino)uracil + L-3,4-Dihydroxybutan-2-one 4-phosphate <=> 6,7-Dimethyl-8-(D-ribityl)lumazine + 2 H2O + Orthophosphate (R04457, EC 2.5.1.78). Catalysed by 6,7-dimethyl-8-ribityllumazine synthase: ribH (BJG93_00415).
(7) 6,7-Dimethyl-8-(D-ribityl)lumazine => Riboflavin. 2 6,7-Dimethyl-8-(D-ribityl)lumazine <=> Riboflavin + 5-Amino-6-(1-D-ribitylamino)uracil (R00066, EC 2.5.1.9). Catalysed by riboflavin synthase: BJG93_00495.
(8) Riboflavin => FMN. ATP + Riboflavin <=> ADP + FMN (R00549, EC 2.7.1.26). Catalysed by riboflavin kinase / FMN adenylyltransferase: BJG93_00140.
(9) FMN => FAD. ATP + FMN <=> Diphosphate + FAD (R00161, EC 2.7.7.2). Catalysed by riboflavin kinase / FMN adenylyltransferase: BJG93_00140.

[Further reactions]
  FMN => Reduced FMN. Reduced FMN + NAD+ <=> FMN + NADH + H+ (R05705, EC 1.5.1.36). Catalysed by flavin-dependent trigonelline monooxygenase, reductase component: BJG93_31305, BJG93_31365.
  Reduced FMN => Dimethylbenzimidazole. Reduced FMN + Oxygen <=> Dimethylbenzimidazole + D-Erythrose 4-phosphate + H2O (R09083, EC 1.13.11.79). Catalysed by 5,6-dimethylbenzimidazole synthase: bluB (BJG93_27195).
  Dimethylallyl phosphate + Reduced FMN => Prenylated FMNH2. Dimethylallyl phosphate + Reduced FMN <=> Prenylated FMNH2 + Orthophosphate (R11225, EC 2.5.1.129). Catalysed by flavin prenyltransferase: BJG93_04775, BJG93_14590.
  FMN => Reduced FMN. Reduced FMN + NADP+ <=> FMN + NADPH + H+ (R05706, EC 1.5.1.38). Catalysed by FMN reductase: BJG93_25565.
  FAD => FADH2. FADH2 + NAD+ <=> FAD + NADH + H+ (R09748, EC 1.5.1.36). Catalysed by flavin-dependent trigonelline monooxygenase, reductase component: BJG93_31305, BJG93_31365.
  Dimethylallyl diphosphate => Dimethylallyl phosphate. Dimethylallyl diphosphate + H2O <=> Dimethylallyl phosphate + Orthophosphate (R12896, EC 3.6.1.-). Catalysed by ADP-ribose diphosphatase: BJG93_07795.
